Organism: Carica papaya
Source: PapayaCyc enzyme list, placed on PMN pathways by enzyme name (computationally predicted pathway/genome database)

Steps:
1. (S)-malate + NAD+ <=> oxaloacetate + NADH + H+ (EC 1.1.1.37)
   enzyme: malate dehydrogenase, encoded by EVM.TU.SUPERCONTIG_25.2, EVM.TU.SUPERCONTIG_40.72, EVM.TU.SUPERCONTIG_423.5, EVM.TU.SUPERCONTIG_44.59, EVM.TU.SUPERCONTIG_52.65, evm.TU.contig_33425, evm.TU.contig_43450, EVM.TU.SUPERCONTIG_129.41, EVM.TU.SUPERCONTIG_7.207, EVM.TU.SUPERCONTIG_131.66, EVM.TU.SUPERCONTIG_706.3, EVM.TU.SUPERCONTIG_20.65
2. oxaloacetate + ATP <=> CO2 + phosphoenolpyruvate + ADP (EC 4.1.1.49)
   enzyme: phosphoenolpyruvate carboxykinase (ATP), encoded by EVM.TU.SUPERCONTIG_129.27, EVM.TU.SUPERCONTIG_160.2, EVM.TU.SUPERCONTIG_162.35
3. (S)-malate + NAD+ => pyruvate + CO2 + NADH (EC 1.1.1.38)
   enzyme: malate dehydrogenase, NAD-requiring, encoded by EVM.TU.SUPERCONTIG_52.65, evm.TU.contig_43450
4. (S)-malate + NADP+ => pyruvate + CO2 + NADPH (EC 1.1.1.40)
   enzyme: malate dehydrogenase, encoded by EVM.TU.SUPERCONTIG_25.2, EVM.TU.SUPERCONTIG_40.72, EVM.TU.SUPERCONTIG_423.5, EVM.TU.SUPERCONTIG_44.59, EVM.TU.SUPERCONTIG_52.65, evm.TU.contig_33425, evm.TU.contig_43450, EVM.TU.SUPERCONTIG_129.41, EVM.TU.SUPERCONTIG_7.207, EVM.TU.SUPERCONTIG_131.66, EVM.TU.SUPERCONTIG_706.3, EVM.TU.SUPERCONTIG_20.65
5. H2O + pyruvate + ATP <=> 2 H+ + phosphate + phosphoenolpyruvate + AMP (EC 2.7.9.2)
   no enzyme is linked to this step in the database
   follows step 3
6. phosphoenolpyruvate + H2O <=> 2-phospho-D-glycerate (EC 4.2.1.11)
   enzyme: enolase, encoded by EVM.TU.SUPERCONTIG_3.274, EVM.TU.SUPERCONTIG_5.86, EVM.TU.SUPERCONTIG_112.83, EVM.TU.SUPERCONTIG_112.84, EVM.TU.SUPERCONTIG_112.86, EVM.TU.SUPERCONTIG_13.89
   follows step 2
7. 2-phospho-D-glycerate <=> 3-phospho-D-glycerate (EC 5.4.2.12)
   enzyme: 2,3-bisphosphoglycerate-independent phosphoglycerate mutase, encoded by EVM.TU.SUPERCONTIG_9.169, EVM.TU.SUPERCONTIG_652.3
8. 3-phospho-D-glycerate + ATP <=> 3-phospho-D-glyceroyl phosphate + ADP (EC 2.7.2.3)
   enzyme: phosphoglycerate kinase, encoded by EVM.TU.SUPERCONTIG_2044.1, EVM.TU.SUPERCONTIG_514.3, EVM.TU.SUPERCONTIG_56.29
9. H+ + 3-phospho-D-glyceroyl phosphate + NADH <=> D-glyceraldehyde 3-phosphate + phosphate + NAD+ (EC 1.2.1.12)
   enzyme: glyceraldehyde-3-phosphate dehydrogenase, encoded by EVM.TU.SUPERCONTIG_26.159, EVM.TU.SUPERCONTIG_32.53, EVM.TU.SUPERCONTIG_4.81, EVM.TU.SUPERCONTIG_130.34, EVM.TU.SUPERCONTIG_70.33
10. glycerone phosphate <=> D-glyceraldehyde 3-phosphate (EC 5.3.1.1)
   enzyme: triose-phosphate isomerase, encoded by EVM.TU.SUPERCONTIG_37.194, EVM.TU.SUPERCONTIG_81.140, EVM.TU.SUPERCONTIG_1.410
   follows step 11
11. glycerone phosphate + D-glyceraldehyde 3-phosphate <=> β-D-fructofuranose 1,6-bisphosphate (EC 4.1.2.13)
   enzyme: fructose-bisphosphate aldolase, encoded by EVM.TU.SUPERCONTIG_3.390, EVM.TU.SUPERCONTIG_6.217, EVM.TU.SUPERCONTIG_119.50, EVM.TU.SUPERCONTIG_12.98, EVM.TU.SUPERCONTIG_65.85
   follows step 9
12. β-D-fructofuranose 1,6-bisphosphate + H2O => β-D-fructofuranose 6-phosphate + phosphate (EC 3.1.3.11; location: periplasm (sensu Gram-negative Bacteria), cytosol)
   enzyme: fructose-1,6-bisphosphatase, encoded by EVM.TU.SUPERCONTIG_21.192, EVM.TU.SUPERCONTIG_48.4, EVM.TU.SUPERCONTIG_56.86, EVM.TU.SUPERCONTIG_20.7
13. β-D-fructofuranose 6-phosphate <=> α-D-glucose 6-phosphate (EC 5.3.1.9)
   enzyme: glucose-6-phosphate isomerase, encoded by EVM.TU.SUPERCONTIG_309.3, EVM.TU.SUPERCONTIG_36.68

Genes (45): EVM.TU.SUPERCONTIG_25.2, EVM.TU.SUPERCONTIG_40.72, EVM.TU.SUPERCONTIG_423.5, EVM.TU.SUPERCONTIG_44.59, EVM.TU.SUPERCONTIG_52.65, evm.TU.contig_33425, evm.TU.contig_43450, EVM.TU.SUPERCONTIG_129.41, EVM.TU.SUPERCONTIG_7.207, EVM.TU.SUPERCONTIG_131.66, EVM.TU.SUPERCONTIG_706.3, EVM.TU.SUPERCONTIG_20.65, EVM.TU.SUPERCONTIG_129.27, EVM.TU.SUPERCONTIG_160.2, EVM.TU.SUPERCONTIG_162.35, EVM.TU.SUPERCONTIG_3.274, EVM.TU.SUPERCONTIG_5.86, EVM.TU.SUPERCONTIG_112.83, EVM.TU.SUPERCONTIG_112.84, EVM.TU.SUPERCONTIG_112.86, EVM.TU.SUPERCONTIG_13.89, EVM.TU.SUPERCONTIG_9.169, EVM.TU.SUPERCONTIG_652.3, EVM.TU.SUPERCONTIG_2044.1, EVM.TU.SUPERCONTIG_514.3, EVM.TU.SUPERCONTIG_56.29, EVM.TU.SUPERCONTIG_26.159, EVM.TU.SUPERCONTIG_32.53, EVM.TU.SUPERCONTIG_4.81, EVM.TU.SUPERCONTIG_130.34, EVM.TU.SUPERCONTIG_70.33, EVM.TU.SUPERCONTIG_37.194, EVM.TU.SUPERCONTIG_81.140, EVM.TU.SUPERCONTIG_1.410, EVM.TU.SUPERCONTIG_3.390, EVM.TU.SUPERCONTIG_6.217, EVM.TU.SUPERCONTIG_119.50, EVM.TU.SUPERCONTIG_12.98, EVM.TU.SUPERCONTIG_65.85, EVM.TU.SUPERCONTIG_21.192, EVM.TU.SUPERCONTIG_48.4, EVM.TU.SUPERCONTIG_56.86, EVM.TU.SUPERCONTIG_20.7, EVM.TU.SUPERCONTIG_309.3, EVM.TU.SUPERCONTIG_36.68

The pathway described above is: gluconeogenesis I

Identifier: GLUCONEO-PWY
Pathway class: Gluconeogenesis
Linked pathways: (S)-malate -> acetyl-CoA + H2O + glyoxylate => H+ + (S)-malate + coenzyme A
Evidence in the reference record: experimental

Summary (from the reference record of this pathway):
Gluconeogenesis is the generation of glucose from non-sugar carbon substrates like pyruvate, lactate, glycerol and a variety of amino acids. The conversion of amino acids into sugars occurs through the release of acetyl-CoA during their oxidation (e.g. fatty acid β-oxidation II (peroxisome)), which is then converted into oxaloacetate via the glyoxylate cycle. Pyruvate orthophosphate dikinase (PPDK), which catalyzes the conversion of pyruvate into phosphoenolpyruvate (PEP), is known for its role in C4 photosynthesis but has no established function in C3 plants. In Arabidopsis thaliana, one gene is thought to encode this enzyme. It has been proposed that it might provide a source of PEP to gluconeogenesis although this remains to be ascertained [PMID 16915520]. Although many of the steps in the gluconeogenesis pathways are shared with those of the glycolysis IV (plant cytosol), gluconeogenesis cannot be considered as a reversible occurrence of glycolysis because the three irreversible steps in glycolysis are bypassed in gluconeogenesis. Indeed, this mechanism ensures that both pathways do not function at the same time. One of these bypasses is the conversion step from fructose 1,6-bisphosphate to β-D-fructofuranose 6-phosphate: the glycolytic reaction is irreversibly catalyzed by phosphofructokinase, whereas, in gluconeogenesis, this is performed by a fructose-1.6-bisphosphatase. Further details concerning the regulation of gluconeogenesis/glycolysis can be found in. Note: The existence of this pathway in poplar has been computationally predicted. A preliminary review by a curator, based on various criteria, indicates that the pathway might be relevant in poplar. Nevertheless, the existence of this pathway in poplar has not been experimentally verified. For more information on the pathway please refer to the corresponding PlantCyc pathway linked to this page.
